1769779.3 (emmamglass/ProbioticsAndWomensHealth): Aminobenzoate degradation
Organism: Microbulbifer aggregans
12 reactions and 15 genes.
The model file names no subsystems; reactions are grouped by the subsystem or pathway that their identifiers have in BiGG, VMH, KEGG or MetaCyc, so a group may be only a fragment of its pathway.
Gene identifiers with a prefix, such as micc:AUP74_02832, appear to be sequence matches in KEGG and can belong to other species.

1. Acylamide aminohydrolase (rxn03869_c), EC 3.5.1.4
   Benzamide + H2O -> Benzoate + NH3  (cytosol)
   Genes: micc:AUP74_02832 or mvq:MYVA_1393 or vei:Veis_0353 or lagg:B0E33_10030

2. Nitrile aminohydrolase (rxn03870_c), EC 3.5.5.1
   Cyanobenzene + 2 H2O <-> NH3 + Benzoate  (cytosol)
   Genes: micc:AUP74_02930 or micc:AUP74_02910 or dar:Daro_3329

3. vanillin:NAD oxidoreductase (rxn03969_c), EC 1.2.1.67
   Vanillin + H2O + NAD <-> Vanillate + NADH + 2 H+  (cytosol)
   Genes: pstg:E8M01_18255

4. vanillate:oxygen oxidoreductase (demethylating) (rxn03586_c), EC 1.14.13.82
   NADH + O2 + H+ + Vanillate -> Protocatechuate + H2O + NAD + Formaldehyde  (cytosol)
   Genes: paed:G5B38_20855

5. Benzoyl phosphate phosphohydrolase (rxn01034_c), EC 3.6.1.7
   Benzoyl phosphate + H2O -> Phosphate + H+ + Benzoate  (cytosol)
   Genes: pecq:AD017_30410

6. rxn07541 (rxn07541_c), EC 1.7.1.-
   o-Nitrobenzoate + 2 NADPH + 2 H+ <-> o-Hydroxylaminobenzoate + H2O + 2 NADP  (cytosol)
   Genes: ag:BAF56676

7. nitrosobenzene:NADP+ oxidoreductase (rxn31962_c), EC 1.7.1.-
   Nitrobenzol + NADPH + H+ <-> Nitrosobenzene + H2O + NADP  (cytosol)
   Genes: ag:AAK26512

8. hydroxylaminobenzene:NADP+ oxidoreductase (rxn32220_c), EC 1.7.1.-
   NADPH + H+ + Nitrosobenzene <-> N-Hydroxyarylamine + NADP  (cytosol)
   Genes: ag:AAK26512

9. rxn07627 (rxn07627_c), EC 1.14.13.-
   Thiobenzamide + NADPH + O2 + H+ <-> Thiobenzamide S-oxide + H2O + NADP  (cytosol)
   Genes: micc:AUP74_02752

10. rxn07628 (rxn07628_c), EC 1.14.13.-
   Thiobenzamide S-oxide + NADPH + O2 + H+ <-> Thiobenzamide S,S-dioxide + H2O + NADP  (cytosol)
   Genes: micc:AUP74_02752

11. 4-Nitrophenylphosphatase (rxn27618_c), EC 3.1.3.1, 3.1.3.2, 3.1.3.41
   4-Nitrophenyl phosphate + H2O <-> PNP + Phosphate  (cytosol)
   Genes: hbo:Hbor_33150

12. 4-Hydroxybenzoate Carboxy-Lyase (Phenol-Forming) (rxn00921_c), EC 4.1.1.61
   4-Hydroxybenzoate + H+ -> Phenol + CO2  (cytosol)
   Genes: micc:AUP74_01690